EMBL GEMs Mycobacterium shinjukuense CCUG 53584: Pentose phosphate pathway
Organism: Mycobacterium shinjukuense CCUG 53584
8 reactions and 8 genes.
The model file names no subsystems; reactions are grouped by the subsystem or pathway that their identifiers have in BiGG, VMH, KEGG or MetaCyc, so a group may be only a fragment of its pathway.

1. Glucose 6-phosphate dehydrogenase, EC 1.1.1.49
   D-Glucose 6-phosphate + Nicotinamide adenine dinucleotide phosphate ⇌ 6-phospho-D-glucono-1,5-lactone + H+ + Nicotinamide adenine dinucleotide phosphate - reduced  (cytosol)
   Genes: WP_083049232.1

2. 6-phosphogluconolactonase, EC 3.1.1.31
   6-phospho-D-glucono-1,5-lactone + H2O → 6-Phospho-D-gluconate + H+  (cytosol)
   Genes: WP_083049237.1

3. Phosphogluconate dehydrogenase, EC 1.1.1.44
   6-Phospho-D-gluconate + Nicotinamide adenine dinucleotide phosphate → CO2 + Nicotinamide adenine dinucleotide phosphate - reduced + D-Ribulose 5-phosphate  (cytosol)
   Genes: WP_083051045.1 or WP_083051302.1

4. Ribulose 5-phosphate 3-epimerase, EC 5.1.3.1
   D-Ribulose 5-phosphate ⇌ D-Xylulose 5-phosphate  (cytosol)
   Genes: WP_083046447.1

5. Transketolase, EC 2.2.1.1
   Alpha-D-Ribose 5-phosphate + D-Xylulose 5-phosphate ⇌ Glyceraldehyde 3-phosphate + Sedoheptulose 7-phosphate  (cytosol)
   Genes: WP_083049228.1

6. Transaldolase, EC 2.2.1.2
   Glyceraldehyde 3-phosphate + Sedoheptulose 7-phosphate ⇌ D-Erythrose 4-phosphate + D-Fructose 6-phosphate  (cytosol)
   Genes: WP_083049230.1

7. Transketolase, EC 2.2.1.1
   D-Erythrose 4-phosphate + D-Xylulose 5-phosphate ⇌ D-Fructose 6-phosphate + Glyceraldehyde 3-phosphate  (cytosol)
   Genes: WP_083049228.1

8. Ribose-5-phosphate isomerase, EC 5.3.1.6
   Alpha-D-Ribose 5-phosphate ⇌ D-Ribulose 5-phosphate  (cytosol)
   Genes: WP_083046260.1

Genes: WP_083049232.1, WP_083051045.1, WP_083051302.1, WP_083049237.1, WP_083046447.1, WP_083046260.1, WP_083049230.1, WP_083049228.1